A KEGG organism pathway
Organism: Subtercola endophyticus (Prokaryotes > Bacteria > Actinomycetota > Subtercola)
Derived from the reference map by orthology, which does not show that the pathway is active here.

Genes
* LQ955_04370: uracil-DNA glycosylase [K03648; EC 3.2.2.27]
* LQ955_04785: A/G-specific adenine glycosylase [K03575; EC 3.2.2.31]
* LQ955_08195: DNA-3-methyladenine glycosylase [K03652; EC 3.2.2.21]
* LQ955_02525: Fpg/Nei family DNA glycosylase [K10563; EC 3.2.2.23, 4.2.99.18]
* LQ955_10060: Fpg/Nei family DNA glycosylase [K10563; EC 3.2.2.23, 4.2.99.18]
* LQ955_00310: Fpg/Nei family DNA glycosylase [K05522; EC 3.2.2.-, 4.2.99.18]
* LQ955_09180: Fpg/Nei family DNA glycosylase [K05522; EC 3.2.2.-, 4.2.99.18]
* LQ955_06710: hypothetical protein [K01247; EC 3.2.2.21]
* LQ955_06390: helix-turn-helix domain-containing protein [K13529; EC 3.2.2.21]
* LQ955_04595: DNA-3-methyladenine glycosylase I [K01246; EC 3.2.2.20]
* LQ955_17905: mismatch-specific DNA-glycosylase [K03649; EC 3.2.2.28]
* LQ955_12135: endonuclease/exonuclease/phosphatase family protein [K01142; EC 3.1.11.2]
* LQ955_18010: exodeoxyribonuclease III [K01142; EC 3.1.11.2]
* polA (LQ955_06105): DNA polymerase I [K02335; EC 2.7.7.7]
* ligA (LQ955_09610): NAD-dependent DNA ligase LigA [K01972; EC 6.5.1.2]

This pathway is Base excision repair - Subtercola endophyticus.
KEGG pathway suba03410
Class: Genetic Information Processing > Replication and repair

Base excision repair (BER) is the predominant DNA damage repair pathway for the processing of small base lesions, derived from oxidation and alkylation damages. BER is normally defined as DNA repair initiated by lesion-specific DNA glycosylases and completed by either of the two sub-pathways: short-patch BER where only one nucleotide is replaced and long-patch BER where 2-13 nucleotides are replaced. Each sub-pathway of BER relies on the formation of protein complexes that assemble at the site of the DNA lesion and facilitate repair in a coordinated fashion. This process of complex formation appears to provide an increase in specificity and efficiency to the BER pathway, thereby facilitating the maintenance of genome integrity by preventing the accumulation of highly toxic repair intermediates.
